Gut microbiome atlas model msp_0951: Thiamine metabolism
Organism: unclassified Alistipes (metagenomic species pangenome msp_0951)
8 reactions.
The model file names no subsystems; reactions are grouped by the subsystem or pathway that their identifiers have in BiGG, VMH, KEGG or MetaCyc, so a group may be only a fragment of its pathway.

reaction | equation | compartment | EC | gene rule | PMID
ATP:4-amino-5-hydroxymethyl-2-methylpyrimidine 5-phosphotransferase | ATP + Toxopyrimidine => ADP + 4-Amino-5-phosphomethyl-2-methylpyrimidine | cytosol | 2.7.1.49 | - | -
ATP:4-amino-2-methyl-5-phosphomethylpyrimidine phosphotransferase | ATP + 4-Amino-5-phosphomethyl-2-methylpyrimidine <=> ADP + 4-Amino-2-methyl-5-diphosphomethylpyrimidine | cytosol | 2.7.4.7 | - | -
2-Methyl-4-amino-5-hydroxymethylpyrimidine-diphosphate:4-methyl-5- | H+ + 4-Methyl-5--2-phosphoethyl-thiazole + 4-Amino-2-methyl-5-diphosphomethylpyrimidine <=> PPi + Thiamine phosphate | cytosol | 2.5.1.3 | - | -
ATP:thiamin-phosphate phosphotransferase | ATP + Thiamine phosphate <=> ADP + TPP | cytosol | 2.7.4.16 | - | -
Thiamin diphosphate phosphohydrolase | H2O + TPP => Phosphate + H+ + Thiamine phosphate | cytosol | 3.6.1.15 | - | -
thiamin phosphatase, extracellular | H2O + Thiamine phosphate => Phosphate + H+ + Thiamin | cytosol | 3.1.3.-, 3.1.3.2 | - | -
ATP:4-methyl-5-(2-hydroxyethyl)-thiazole 2-phosphotransferase | ATP + 4-Methyl-5--2-hydroxyethyl-thiazole => ADP + 4-Methyl-5--2-phosphoethyl-thiazole | cytosol | 2.7.1.50 | - | -
1-Deoxy-D-xylulose-5-phosphate pyruvate-lyase (carboxylating) | Pyruvate + H+ + Glyceraldehyde3-phosphate => CO2 + 1-deoxy-D-xylulose5-phosphate | cytosol | 2.2.1.7 | - | -